A KEGG organism pathway
Organism: Dipodomys spectabilis (banner-tailed kangaroo rat) (Eukaryotes > Animals > Mammals > Rodents)
Projected from a reference pathway through KEGG orthologs, so not all of it need apply to this organism.

[Reaction sequence 1]
(1) Choline => Choline phosphate. ATP + Choline <=> ADP + Choline phosphate (R01021, EC 2.7.1.32). Catalysed by choline/ethanolamine kinase: Chka (122104873), Chkb (122123646).
(2) Choline phosphate => CDP-choline. CTP + Choline phosphate <=> Diphosphate + CDP-choline (R01890, EC 2.7.7.15). Catalysed by choline-phosphate cytidylyltransferase: Pcyt1a (122097202), Pcyt1b (122099645).
(3) CDP-choline => Phosphatidylcholine. CDP-choline + 1,2-Diacyl-sn-glycerol <=> CMP + Phosphatidylcholine (R01321, EC 2.7.8.2). Catalysed by diacylglycerol cholinephosphotransferase: Chpt1 (122119250); choline/ethanolamine phosphotransferase: Cept1 (122103621).

[Reaction sequence 2]
(1) Phosphatidylethanolamine => Phosphatidyl-N-methylethanolamine. S-Adenosyl-L-methionine + Phosphatidylethanolamine <=> S-Adenosyl-L-homocysteine + Phosphatidyl-N-methylethanolamine (R02056, EC 2.1.1.17). Catalysed by phosphatidylethanolamine/phosphatidyl-N-methylethanolamine N-methyltransferase: Pemt (122103381).
(2) Phosphatidyl-N-methylethanolamine => Phosphatidyl-N-dimethylethanolamine. S-Adenosyl-L-methionine + Phosphatidyl-N-methylethanolamine <=> S-Adenosyl-L-homocysteine + Phosphatidyl-N-dimethylethanolamine (R03424, EC 2.1.1.71). Catalysed by phosphatidylethanolamine/phosphatidyl-N-methylethanolamine N-methyltransferase: Pemt.
(3) Phosphatidyl-N-dimethylethanolamine => Phosphatidylcholine. S-Adenosyl-L-methionine + Phosphatidyl-N-dimethylethanolamine <=> S-Adenosyl-L-homocysteine + Phosphatidylcholine (R01320, EC 2.1.1.71). Catalysed by phosphatidylethanolamine/phosphatidyl-N-methylethanolamine N-methyltransferase: Pemt.

[Reaction sequence 3]
(1) Ethanolamine => Ethanolamine phosphate. ATP + Ethanolamine <=> ADP + Ethanolamine phosphate (R01468, EC 2.7.1.82). Catalysed by ethanolamine kinase: Etnk2 (122109397), Etnk1 (122124896); choline/ethanolamine kinase: Chka, Chkb.
(2) Ethanolamine phosphate => CDP-ethanolamine. CTP + Ethanolamine phosphate <=> Diphosphate + CDP-ethanolamine (R02038, EC 2.7.7.14). Catalysed by ethanolamine-phosphate cytidylyltransferase: Pcyt2 (122099413).
(3) CDP-ethanolamine => Phosphatidylethanolamine. CDP-ethanolamine + 1,2-Diacyl-sn-glycerol <=> CMP + Phosphatidylethanolamine (R02057, EC 2.7.8.1). Catalysed by ethanolaminephosphotransferase: Selenoi (122122547); choline/ethanolamine phosphotransferase: Cept1.

[Reaction sequence 4 (genes listed for only part of it)]
(1) Phosphatidate => CDP-diacylglycerol. CTP + Phosphatidate <=> Diphosphate + CDP-diacylglycerol (R01799, EC 2.7.7.41). Catalysed by phosphatidate cytidylyltransferase: Cds1 (122097835), Cds2 (122120203).
(2) CDP-diacylglycerol => Phosphatidylserine. Reaction R01800. No gene is listed for this step.
(3) Phosphatidylserine => Phosphatidylethanolamine. Phosphatidylserine <=> Phosphatidylethanolamine + CO2 (R02055, EC 4.1.1.65). Catalysed by phosphatidylserine decarboxylase: Pisd (122095918).

[Further reactions]
Choline => Acetylcholine. Acetyl-CoA + Choline <=> CoA + Acetylcholine (R01023, EC 2.3.1.6). Catalysed by choline O-acetyltransferase: Chat (122122332).
Acetylcholine => Choline. Acetylcholine + H2O <=> Choline + Acetate (R01026, EC 3.1.1.7). Catalysed by acetylcholinesterase: Ache (122113532).
Choline phosphate => Choline. Choline phosphate + H2O <=> Choline + Orthophosphate (R06871, EC 3.1.3.75). Catalysed by phosphoethanolamine/phosphocholine phosphatase: Phospho1 (122102114).
Phosphatidylcholine => Phosphatidate. Phosphatidylcholine + H2O <=> Phosphatidate + Choline (R01310, EC 3.1.4.4). Catalysed by phospholipase D1/2: Pld1 (122107290), Pld2 (122108633); phospholipase D3/4: Pld3 (122097539), Pld4 (122101261).
Phosphatidate => 1,2-Diacyl-sn-glycerol. Phosphatidate + H2O <=> 1,2-Diacyl-sn-glycerol + Orthophosphate (R02239, EC 3.1.3.4). Catalysed by phospholipid phosphatase: Plpp1 (122117126), 122122707, Plpp2 (122122805), Plpp3 (122124500); phosphatidate phosphatase LPIN: Lpin2 (122104436), Lpin1 (122108805), Lpin3 (122120282); diacylglycerol diphosphate phosphatase / phosphatidate phosphatase: Plpp5 (122107626), Plpp4 (122126842).
1,2-Diacyl-sn-glycerol => Phosphatidate. ATP + 1,2-Diacyl-sn-glycerol <=> ADP + Phosphatidate (R02240, EC 2.7.1.107). Catalysed by diacylglycerol kinase (ATP): Dgkg (122097437), Dgkq (122102196), Dgke (122103220), Dgkz (122104890), Dgki (122105915), Dgkd (122107377), Dgkh (122112783), Dgkk (122121044), Dgkb (122121556), Dgka (122124049).
Phosphatidylcholine => 1-Acyl-sn-glycero-3-phosphocholine. Phosphatidylcholine + H2O <=> 1-Acyl-sn-glycero-3-phosphocholine + Fatty acid (R01315, EC 3.1.1.4). Catalysed by secretory phospholipase A2: Pla2g3 (122095888), Pla2g1b (122099052), Pla2g2d (122115232), Pla2g2a (122115288), Pla2g5 (122115300), Pla2g2c (122115334), Pla2g2f (122115335), Pla2g2e (122115336), Pla2g12b (122116562), 122123709, Pla2g12a (122127155); phospholipase B1, membrane-associated: Plb1 (122122449); cytosolic phospholipase A2: Pla2g4a (122103830), Pla2g4e (122114427), Pla2g4f (122114429), 122114610, Pla2g4d (122114616), Pla2g4c (122125680); calcium-independent phospholipase A2: Pla2g6 (122119146); HRAS-like suppressor 3: 122105326.
1-Acyl-sn-glycero-3-phosphocholine => Phosphatidylcholine. Acyl-CoA + 1-Acyl-sn-glycero-3-phosphocholine <=> CoA + Phosphatidylcholine (R01318, EC 2.3.1.23). Catalysed by lysophosphatidylcholine acyltransferase / lyso-PAF acetyltransferase: 122111629, Lpcat2 (122116305), Lpcat1 (122120951); lysophospholipid acyltransferase: Lpcat4 (122114488); lysophospholipid acyltransferase 5: Lpcat3 (122101961).
Phosphatidylcholine => 2-Acyl-sn-glycero-3-phosphocholine. Phosphatidylcholine + H2O <=> 2-Acyl-sn-glycero-3-phosphocholine + Fatty acid (R01316, EC 3.1.1.32). Catalysed by HRAS-like suppressor 3: 122105326.
Phosphatidylcholine => 1-Acyl-sn-glycero-3-phosphocholine. Phosphatidylcholine + Sterol <=> 1-Acyl-sn-glycero-3-phosphocholine + Steryl ester (R02114, EC 2.3.1.43). Catalysed by lecithin-cholesterol acyltransferase: Lcat (122126154).
1-Acyl-sn-glycero-3-phosphocholine => sn-Glycero-3-phosphocholine. 1-Acyl-sn-glycero-3-phosphocholine + H2O <=> sn-Glycero-3-phosphocholine + Fatty acid (R02746, EC 3.1.1.5). Catalysed by lysophospholipase I: Lypla1 (122121938); lysophospholipase III: Pla2g15 (122126252); phospholipase B1, membrane-associated: Plb1; lysophospholipid hydrolase: Pnpla7 (122102129), Pnpla6 (122119674).
sn-Glycero-3-phosphocholine => sn-Glycerol 3-phosphate + Choline. sn-Glycero-3-phosphocholine + H2O <=> Choline + sn-Glycerol 3-phosphate (R01030, EC 3.1.4.2). Catalysed by glycerophosphocholine phosphodiesterase GPCPD1: Gpcpd1 (122120176); glycerophosphocholine phosphodiesterase: Gdpd5 (122116424).
sn-Glycerol 3-phosphate <=> Glycerone phosphate. sn-Glycerol 3-phosphate + NAD+ <=> Glycerone phosphate + NADH + H+ (R00842, EC 1.1.1.8). Catalysed by glycerol-3-phosphate dehydrogenase (NAD+): Gpd1l (122096054), Gpd1 (122106256).
Glycerone phosphate => Acylglycerone phosphate. Acyl-CoA + Glycerone phosphate <=> CoA + Acylglycerone phosphate (R01013, EC 2.3.1.42). Catalysed by glyceronephosphate O-acyltransferase: Gnpat (122113131).
1-Acyl-sn-glycerol 3-phosphate => Phosphatidate. Phosphatidate + CoA <=> 1-Acyl-sn-glycerol 3-phosphate + Acyl-CoA (R02241, EC 2.3.1.51). Catalysed by lysophosphatidate acyltransferase: Agpat2 (122108993), Agpat1 (122111056); lysocardiolipin and lysophospholipid acyltransferase: Lclat1 (122122479); lysophospholipid acyltransferase 1/2: Mboat1 (122106979), Mboat2 (122108814); lysophosphatidic acid acyltransferase / lysophosphatidylinositol acyltransferase: Agpat3 (122114262), Agpat4 (122116097); lysophosphatidiate acyltransferase: Agpat5 (122125266).
sn-Glycerol 3-phosphate <=> Glycerone phosphate. sn-Glycerol 3-phosphate + FAD <=> Glycerone phosphate + FADH2 (R00848, EC 1.1.5.3). Catalysed by glycerol-3-phosphate dehydrogenase: Gpd2 (122110830).
sn-Glycerol 3-phosphate => 1-Acyl-sn-glycerol 3-phosphate. sn-Glycerol 3-phosphate + Acyl-CoA <=> 1-Acyl-sn-glycerol 3-phosphate + CoA (R00851, EC 2.3.1.15). Catalysed by glycerol-3-phosphate O-acyltransferase 1/2: Gpam (122116024), Gpat2 (122121311); glycerol-3-phosphate O-acyltransferase 3/4: Gpat3 (122097864), Gpat4 (122107634).
CDP-glycerol => sn-Glycerol 3-phosphate. CDP-glycerol + H2O <=> CMP + sn-Glycerol 3-phosphate (R00855, EC 3.6.1.16). Catalysed by manganese-dependent ADP-ribose/CDP-alcohol diphosphatase: Adprm (122117185).
Phosphatidylcholine => Phosphatidylserine. Phosphatidylcholine + L-Serine <=> Phosphatidylserine + Choline (R07377). Catalysed by phosphatidylserine synthase 1: Ptdss1 (122102369).
Phosphatidylserine => 2-Acyl-sn-glycero-3-phosphoserine. Phosphatidylserine + H2O <=> 2-Acyl-sn-glycero-3-phosphoserine + Fatty acid (R04034, EC 3.1.1.111, 3.1.1.32). Catalysed by phosphatidylserine sn-1 acylhydrolase: Pla1a (122099218); HRAS-like suppressor 3: 122105326.
2-Acyl-sn-glycero-3-phosphocholine => sn-Glycero-3-phosphocholine. 2-Acyl-sn-glycero-3-phosphocholine + H2O <=> sn-Glycero-3-phosphocholine + Fatty acid (R02747, EC 3.1.1.5). Catalysed by lysophospholipase II: Lypla2 (122115175); phospholipase B1, membrane-associated: Plb1; lysophospholipid hydrolase: Pnpla7, Pnpla6.
Phosphatidylethanolamine => Phosphatidate. Phosphatidylethanolamine + H2O <=> Ethanolamine + Phosphatidate (R02051, EC 3.1.4.4). Catalysed by phospholipase D1/2: Pld1, Pld2; phospholipase D3/4: Pld3, Pld4.
Phosphatidylethanolamine => Ethanolamine phosphate + 1,2-Diacyl-sn-glycerol. Phosphatidylethanolamine + H2O <=> 1,2-Diacyl-sn-glycerol + Ethanolamine phosphate (R02052, EC 3.1.4.62). Catalysed by sphingomyelin synthase / ceramide phosphoethanolamine synthase / phosphatidylethanolamine phospholipase C: Sgms1 (122115733), Sgms2 (122127241); ceramide phosphoethanolamine synthase / phosphatidylethanolamine phospholipase C: Samd8 (122116574).
Ethanolamine phosphate => Acetaldehyde. Ethanolamine phosphate + H2O <=> Acetaldehyde + Ammonia + Orthophosphate (R00748, EC 4.2.3.2). Catalysed by ethanolamine-phosphate phospho-lyase: Etnppl (122127247).
Ethanolamine phosphate => Ethanolamine. Ethanolamine phosphate + H2O <=> Ethanolamine + Orthophosphate (R06870, EC 3.1.3.75). Catalysed by phosphoethanolamine/phosphocholine phosphatase: Phospho1.
Phosphatidylethanolamine => 1-Acyl-sn-glycero-3-phosphoethanolamine. Phosphatidylethanolamine + H2O <=> 1-Acyl-sn-glycero-3-phosphoethanolamine + Fatty acid (R02053, EC 3.1.1.4). Catalysed by secretory phospholipase A2: Pla2g3, Pla2g1b, Pla2g2d, Pla2g2a, Pla2g5, Pla2g2c, Pla2g2f, Pla2g2e, Pla2g12b, 122123709, Pla2g12a; phospholipase B1, membrane-associated: Plb1; cytosolic phospholipase A2: Pla2g4a, Pla2g4e, Pla2g4f, 122114610, Pla2g4d, Pla2g4c; calcium-independent phospholipase A2: Pla2g6; HRAS-like suppressor 3: 122105326.
1-Acyl-sn-glycero-3-phosphoethanolamine => sn-Glycero-3-phosphoethanolamine. 1-Acyl-sn-glycero-3-phosphoethanolamine + H2O <=> Fatty acid + sn-Glycero-3-phosphoethanolamine (R03416, EC 3.1.1.5). Catalysed by lysophospholipase I: Lypla1; phospholipase B1, membrane-associated: Plb1; lysophospholipid hydrolase: Pnpla7, Pnpla6.
sn-Glycero-3-phosphoethanolamine => Ethanolamine + sn-Glycerol 3-phosphate. sn-Glycero-3-phosphoethanolamine + H2O <=> Ethanolamine + sn-Glycerol 3-phosphate (R01470, EC 3.1.4.2). Catalysed by glycerophosphocholine phosphodiesterase GPCPD1: Gpcpd1; glycerophosphocholine phosphodiesterase: Gdpd5.
1-Acyl-sn-glycero-3-phosphoethanolamine => Phosphatidylethanolamine. Phosphatidylethanolamine + CoA <=> 1-Acyl-sn-glycero-3-phosphoethanolamine + Acyl-CoA (R04480, EC 2.3.1.23). Catalysed by lysophospholipid acyltransferase: Lpcat4; lysophospholipid acyltransferase 5: Lpcat3; lysophospholipid acyltransferase 1/2: Mboat1, Mboat2.
Phosphatidylethanolamine => 2-Acyl-sn-glycero-3-phosphoethanolamine. Phosphatidylethanolamine + H2O <=> 2-Acyl-sn-glycero-3-phosphoethanolamine + Fatty acid (R02054, EC 3.1.1.32). Catalysed by HRAS-like suppressor 3: 122105326.
2-Acyl-sn-glycero-3-phosphoethanolamine => sn-Glycero-3-phosphoethanolamine. 2-Acyl-sn-glycero-3-phosphoethanolamine + H2O <=> Fatty acid + sn-Glycero-3-phosphoethanolamine (R03417, EC 3.1.1.5). Catalysed by lysophospholipase II: Lypla2; phospholipase B1, membrane-associated: Plb1; lysophospholipid hydrolase: Pnpla7, Pnpla6.
Phosphatidylethanolamine => Phosphatidylserine. Phosphatidylethanolamine + L-Serine <=> Phosphatidylserine + Ethanolamine (R07376, EC 2.7.8.29). Catalysed by phosphatidylserine synthase 2: Ptdss2 (122095003).
CDP-diacylglycerol => Phosphatidylglycerophosphate. CDP-diacylglycerol + sn-Glycerol 3-phosphate <=> CMP + Phosphatidylglycerophosphate (R01801, EC 2.7.8.5). Catalysed by CDP-diacylglycerol---glycerol-3-phosphate 3-phosphatidyltransferase: Pgs1 (122096597).
CDP-diacylglycerol + Phosphatidylglycerol => Cardiolipin. Phosphatidylglycerol + CDP-diacylglycerol <=> Cardiolipin + CMP (R02030, EC 2.7.8.41). Catalysed by cardiolipin synthase (CMP-forming): Crls1 (122120325).
Monolysocardiolipin => Cardiolipin. Acyl-CoA + Monolysocardiolipin <=> CoA + Cardiolipin (R09037, EC 2.3.1.-). Catalysed by monolysocardiolipin acyltransferase: Tafazzin (122097014); lysocardiolipin and lysophospholipid acyltransferase: Lclat1.
CDP-diacylglycerol => 1-Phosphatidyl-D-myo-inositol. CDP-diacylglycerol + myo-Inositol <=> CMP + 1-Phosphatidyl-D-myo-inositol (R01802, EC 2.7.8.11). Catalysed by CDP-diacylglycerol--inositol 3-phosphatidyltransferase: Cdipt (122096271).
1-Acylglycerophosphoinositol => 1-Phosphatidyl-D-myo-inositol. Acyl-CoA + 1-Acylglycerophosphoinositol <=> CoA + 1-Phosphatidyl-D-myo-inositol (R09034, EC 2.3.1.-). Catalysed by lysocardiolipin and lysophospholipid acyltransferase: Lclat1; lysophospholipid acyltransferase 7: Mboat7 (122110690); lysophosphatidic acid acyltransferase / lysophosphatidylinositol acyltransferase: Agpat3, Agpat4.
1-Acyl-sn-glycero-3-phosphoserine => Phosphatidylserine. Acyl-CoA + 1-Acyl-sn-glycero-3-phosphoserine <=> CoA + Phosphatidylserine (R09035, EC 2.3.1.-). Catalysed by lysophospholipid acyltransferase: Lpcat4; lysophospholipid acyltransferase 5: Lpcat3; lysophospholipid acyltransferase 1/2: Mboat1, Mboat2.
1-Acyl-sn-glycero-3-phosphoglycerol => Phosphatidylglycerol. Acyl-CoA + 1-Acyl-sn-glycero-3-phosphoglycerol <=> CoA + Phosphatidylglycerol (R09036, EC 2.3.1.-). Catalysed by lysophosphatidylcholine acyltransferase / lyso-PAF acetyltransferase: 122111629, Lpcat2, Lpcat1; lysophospholipid acyltransferase: Lpcat4; lysocardiolipin and lysophospholipid acyltransferase: Lclat1; lysophosphatidylglycerol acyltransferase 1: Lpgat1 (122109249).

This pathway is Glycerophospholipid metabolism - Dipodomys spectabilis (banner-tailed kangaroo rat).
KEGG pathway dsp00564
Class: Metabolism > Lipid metabolism

[Modules complete in this genome]
Phosphatidylcholine (PC) biosynthesis, choline => PC (M00090)
Phosphatidylcholine (PC) biosynthesis, PE => PC (M00091)
Phosphatidylethanolamine (PE) biosynthesis, ethanolamine => PE (M00092)
